Gene set: KEGG_ALCOHOL_DEHYDROGENASE_(NADP+)
Species: Populus trichocarpa
Database: PlantGSEA
Description: alcohol dehydrogenase (NADP+)

Genes (2):
- Potri.010G097800
- Potri.008G144600
